RNA processing > pre-mRNA splicing > U6-associated LSm accessory ribonucleoprotein complex > component LSm8
Elaeis guineensis, MapMan bin assignment (PLAZA 5.0)

Identifier: 16.2.3.8
Parent bin: RNA processing > pre-mRNA splicing > U6-associated LSm accessory ribonucleoprotein complex

Genes assigned to this bin (2):
- p5.00_sc00008_p0176
- p5.00_sc00070_p0058
